Organism: Solanum melongena
Source: EggplantCyc enzyme list, placed on PMN pathways by enzyme name (computationally predicted pathway/genome database)

Reactions in order:
1. S-adenosyl-L-methionine + O-phosphoethanolamine => H+ + S-adenosyl-L-homocysteine + N-methylethanolamine phosphate (EC 2.1.1.103)
   enzyme: phosphoethanolamine N-methyltransferase, encoded by SME2.5_04242.1_G00007.1, SME2.5_04732.1_G00001.1, SME2.5_08647.1_G00004.1, SME2.5_00008.1_G00043.1, SME2.5_00011.1_G00020.1
2. H+ + N-methylethanolamine phosphate + CTP => CDP-N-methylethanolamine + diphosphate (EC 2.7.7.57)
   no enzyme is linked to this step in the database
3. CDP-N-methylethanolamine + a 1,2-diacyl-sn-glycerol => a phosphatidyl-N-methylethanolamine + CMP + H+ (EC 2.7.8)
   no enzyme is linked to this step in the database
4. S-adenosyl-L-methionine + a phosphatidyl-N-methylethanolamine => a phosphatidyl-N-dimethylethanolamine + H+ + S-adenosyl-L-homocysteine (EC 2.1.1.71)
   enzyme: phosphatidyl-N-methylethanolamine N-methyltransferase, encoded by SME2.5_01372.1_G00012.1, SME2.5_00014.1_G00015.1
5. S-adenosyl-L-methionine + a phosphatidyl-N-dimethylethanolamine => a phosphatidylcholine + S-adenosyl-L-homocysteine + H+ (EC 2.1.1.71)
   no enzyme is linked to this step in the database

Genes (7): SME2.5_04242.1_G00007.1, SME2.5_04732.1_G00001.1, SME2.5_08647.1_G00004.1, SME2.5_00008.1_G00043.1, SME2.5_00011.1_G00020.1, SME2.5_01372.1_G00012.1, SME2.5_00014.1_G00015.1

The pathway described above is: phosphatidylcholine biosynthesis III

Identifier: PWY4FS-3
Pathway class: Phosphatidylcholine Biosynthesis
Evidence in the reference record: experimental
References: PMID 16666464, 16666397, 7998981

Summary (from the reference record of this pathway):
Phosphatidylcholine is one of the major constituents of membrane phospholipids (see superpathway of phospholipid biosynthesis II (plants)). The phosphatidylcholine biosynthetic pathways vary among different organisms. There are at least four alternative routes have been reported in plants. Two additional routes were reported in animals[PMID 438165] and bacteria[PMID 10858449]. 1) The Kennedy pathway (phosphatidylcholine biosynthesis I) depends on choline kinase and on the availability of choline. 2) The second pathway (phosphatidylcholine biosynthesis II) depends on three consecutive N-methylation steps that are carried out on phospho-bases, phosphoethanolamine, phospho-N-methylethanolamine, and phospho-N-dimethylethanolamine. 3) The third pathway (depicted here) depends on an initial N-methylation with phospho-base phosphoethanolamine, and followed by two downstream N-methylations on phosphatidyl-bases, phosphatidyl-N-methylethanolamine and phosphatidyl-N-dimethylethanolamine. In plants, phosphatidyl-N-methylethanolamine is believed to be derived from CDP-methylethanolamine, whereas in animals, it is a direct methylation product from phosphatidylethanolamine[PMID 438165]. 4) The forth pathway (phosphatidylcholine biosynthesis IV) depends on two N-methylations with phospho-base phosphoethanolamine and phospho-N-methylethanolamine, followed by a downstream N-methylation on phosphatidyl-base phosphatidyl-N-dimethylethanolamine. Radio tracer experiments with crude cell extracts suggested such a pathway in soybean and carrot [PMID 16666464].
